A KEGG organism pathway
Organism: Mammaliicoccus stepanovicii (Prokaryotes > Bacteria > Bacilli > Mammaliicoccus)
Projected from a reference pathway through KEGG orthologs, so not all of it need apply to this organism.

Reaction sequence 1
1) Phosphoenolpyruvate + D-Erythrose 4-phosphate => 2-Dehydro-3-deoxy-D-arabino-heptonate 7-phosphate. Phosphoenolpyruvate + D-Erythrose 4-phosphate + H2O <=> 2-Dehydro-3-deoxy-D-arabino-heptonate 7-phosphate + Orthophosphate (R01826, EC 2.5.1.54). Catalysed by 3-deoxy-7-phosphoheptulonate synthase / chorismate mutase: aroA_1 (SAMEA4384403_1005).
2) 2-Dehydro-3-deoxy-D-arabino-heptonate 7-phosphate => 3-Dehydroquinate. 2-Dehydro-3-deoxy-D-arabino-heptonate 7-phosphate <=> 3-Dehydroquinate + Orthophosphate (R03083, EC 4.2.3.4). Catalysed by 3-dehydroquinate synthase: aroB (SAMEA4384403_1311).
3) 3-Dehydroquinate <=> 3-Dehydroshikimate. 3-Dehydroquinate <=> 3-Dehydroshikimate + H2O (R03084, EC 4.2.1.10). Catalysed by 3-dehydroquinate dehydratase I: aroD (SAMEA4384403_1969).
4) 3-Dehydroshikimate <=> Shikimate. Shikimate + NADP+ <=> 3-Dehydroshikimate + NADPH + H+ (R02413, EC 1.1.1.25). Catalysed by shikimate dehydrogenase: aroE_1 (SAMEA4384403_1164).
5) Shikimate => Shikimate 3-phosphate. ATP + Shikimate <=> ADP + Shikimate 3-phosphate (R02412, EC 2.7.1.71). Catalysed by shikimate kinase: aroE_2 (SAMEA4384403_1236).
6) Shikimate 3-phosphate <=> 5-O-(1-Carboxyvinyl)-3-phosphoshikimate. Phosphoenolpyruvate + Shikimate 3-phosphate <=> Orthophosphate + 5-O-(1-Carboxyvinyl)-3-phosphoshikimate (R03460, EC 2.5.1.19). Catalysed by 3-phosphoshikimate 1-carboxyvinyltransferase: aroA_2 (SAMEA4384403_2033).
7) 5-O-(1-Carboxyvinyl)-3-phosphoshikimate => Chorismate. 5-O-(1-Carboxyvinyl)-3-phosphoshikimate <=> Chorismate + Orthophosphate (R01714, EC 4.2.3.5). Catalysed by chorismate synthase: aroC (SAMEA4384403_1310).

Reaction sequence 2
1) Chorismate => Anthranilate. Chorismate + Ammonia <=> Anthranilate + Pyruvate + H2O (R00985, EC 4.1.3.27). Catalysed by anthranilate synthase component I: trpE (SAMEA4384403_1403); anthranilate synthase component II: pabA_1 (SAMEA4384403_1402). Alternatively: Chorismate + L-Glutamine <=> Anthranilate + Pyruvate + L-Glutamate (R00986, EC 4.1.3.27). Catalysed by anthranilate synthase component I: trpE; anthranilate synthase component II: pabA_1.
2) Anthranilate <=> N-(5-Phospho-D-ribosyl)anthranilate. N-(5-Phospho-D-ribosyl)anthranilate + Diphosphate <=> Anthranilate + 5-Phospho-alpha-D-ribose 1-diphosphate (R01073, EC 2.4.2.18). Catalysed by anthranilate phosphoribosyltransferase: trpD (SAMEA4384403_1401).
3) N-(5-Phospho-D-ribosyl)anthranilate <=> 1-(2-Carboxyphenylamino)-1-deoxy-D-ribulose 5-phosphate (R03509, EC 5.3.1.24). Catalysed by phosphoribosylanthranilate isomerase: trpF (SAMEA4384403_1399).
4) 1-(2-Carboxyphenylamino)-1-deoxy-D-ribulose 5-phosphate <=> Indoleglycerol phosphate. 1-(2-Carboxyphenylamino)-1-deoxy-D-ribulose 5-phosphate <=> Indoleglycerol phosphate + CO2 + H2O (R03508, EC 4.1.1.48). Catalysed by indole-3-glycerol phosphate synthase: trpC (SAMEA4384403_1400).
5) Indoleglycerol phosphate <=> L-Tryptophan. L-Serine + Indoleglycerol phosphate <=> L-Tryptophan + D-Glyceraldehyde 3-phosphate + H2O (R02722, EC 4.2.1.20). Catalysed by tryptophan synthase alpha chain: trpA (SAMEA4384403_1397); tryptophan synthase beta chain: trpB (SAMEA4384403_1398).

Reaction sequence 3
1) Chorismate <=> Prephenate (R01715, EC 5.4.99.5). Catalysed by chorismate mutase: SAMEA4384403_1117; 3-deoxy-7-phosphoheptulonate synthase / chorismate mutase: aroA_1.
2) Prephenate => Phenylpyruvate. Prephenate <=> Phenylpyruvate + H2O + CO2 (R01373, EC 4.2.1.51). Catalysed by prephenate dehydratase: pheA (SAMEA4384403_0768).
3) Phenylpyruvate <=> L-Phenylalanine. L-Phenylalanine + 2-Oxoglutarate <=> Phenylpyruvate + L-Glutamate (R00694, EC 2.6.1.9). Catalysed by histidinol-phosphate aminotransferase: hisC_2 (SAMEA4384403_2092), hisC_1 (SAMEA4384403_0775).

Reaction sequence 4
1) Chorismate <=> Prephenate. Reaction R01715 (SAMEA4384403_1117, aroA_1), as in step 1 of reaction sequence 3.
2) Prephenate <=> 3-(4-Hydroxyphenyl)pyruvate. Prephenate + NAD+ <=> 3-(4-Hydroxyphenyl)pyruvate + CO2 + NADH + H+ (R01728, EC 1.3.1.12). Catalysed by prephenate dehydrogenase: tyrC (SAMEA4384403_1407).
3) 3-(4-Hydroxyphenyl)pyruvate <=> L-Tyrosine. L-Tyrosine + 2-Oxoglutarate <=> 3-(4-Hydroxyphenyl)pyruvate + L-Glutamate (R00734, EC 2.6.1.9). Catalysed by histidinol-phosphate aminotransferase: hisC_2, hisC_1.

Further reactions
* L-Arogenate => L-Phenylalanine. L-Arogenate <=> L-Phenylalanine + H2O + CO2 (R00691, EC 4.2.1.51). Catalysed by prephenate dehydratase: pheA.
* Indoleglycerol phosphate <=> Indole. Indoleglycerol phosphate <=> Indole + D-Glyceraldehyde 3-phosphate (R02340, EC 4.2.1.20). Catalysed by tryptophan synthase alpha chain: trpA; tryptophan synthase beta chain: trpB.
* Indole => L-Tryptophan. L-Serine + Indole <=> L-Tryptophan + H2O (R00674, EC 4.2.1.20). Catalysed by tryptophan synthase alpha chain: trpA; tryptophan synthase beta chain: trpB.

This pathway is Phenylalanine, tyrosine and tryptophan biosynthesis - Mammaliicoccus stepanovicii.
KEGG pathway sste00400
Class: Metabolism > Amino acid metabolism

Modules complete in this genome
* Shikimate pathway, phosphoenolpyruvate + erythrose-4P => chorismate (M00022)
* Tryptophan biosynthesis, chorismate => tryptophan (M00023)
